One subsystem of AGORA2 Prevotella loescheii DSM 19665, a genome-scale metabolic model of Prevotella loescheii DSM 19665, version 2.01: 7 reactions and 7 genes.
Reactions are grouped by the subsystem they have in other AGORA2 strains.

- D-Erythrose 4-phosphate + Water + Nicotinamide adenine dinucleotide ⇌ 4-Phospho-D-erythronate + 2 proton + Nicotinamide adenine dinucleotide - reduced in the cytoplasm. Erythrose 4-phosphate dehydrogenase (EC 1.2.1.72), encoded by 1122985.3.peg.2534. MetaNetX MNXR1822.
- 4-Phospho-D-erythronate + Nicotinamide adenine dinucleotide ⇌ proton + Nicotinamide adenine dinucleotide - reduced + 2-Oxo-3-hydroxy-4-phosphobutanoate in the cytoplasm. Erythronate 4-phosphate (4per) dehydrogenase (EC 1.1.1.290), encoded by 1122985.3.peg.1098 or 1122985.3.peg.983. MetaNetX MNXR4160.
- L-glutamate + 2-Oxo-3-hydroxy-4-phosphobutanoate ⇌ 2-Oxoglutarate + O-Phospho-4-hydroxy-L-threonine in the cytoplasm. O-Phospho-4-hydroxy-L-threonine:2-oxoglutarate aminotransferase (EC 2.6.1.52), encoded by 1122985.3.peg.2494. MetaNetX MNXR32039.
- Water + O-Phospho-4-hydroxy-L-threonine → 4-Hydroxy-L-threonine + hydrogenphosphate in the cytoplasm. 4-Hydroxy-L-threonine synthase (EC 4.2.3.1), encoded by g.29664.CDS.2653. MetaNetX MNXR239.
- Nicotinamide adenine dinucleotide + O-Phospho-4-hydroxy-L-threonine ⇌ 2-Amino-3-oxo-4-phosphonooxybutyrate + proton + Nicotinamide adenine dinucleotide - reduced in the cytoplasm. NAD-dependent threonine 4-phosphate dehydrogenase (EC 1.1.1.262), encoded by g.29664.CDS.2672 or g.29664.CDS.2672. MetaNetX MNXR85368.
- 2-Amino-3-oxo-4-phosphonooxybutyrate + proton → 3-Amino-2-oxopropyl phosphate + Carbon dioxide in the cytoplasm. 4-hydroxythreonine-4-phosphate dehydrogenase (EC 1.1.1.262), encoded by g.29664.CDS.2672. MetaNetX MNXR85587.
- Glyceraldehyde 3-phosphate + L-glutamine + D-ribulose 5-phosphate(2-) → L-glutamate + 3 Water + proton + hydrogenphosphate + Pyridoxal 5-phosphate in the cytoplasm. Pyridoxine biosynthesis glutamine amidotransferase (EC 2.4.2.-), encoded by 1122985.3.peg.852. MetaNetX MNXR79873.

Subsystem: Vitamin B6 metabolism